# Protein translocation > nucleus > nucleocytoplasmic transport > nuclear pore complex (NPC) > central subcomplex > nucleoporin (NUP62)

Organism: Calamus simplicifolius
Source: MapMan bin assignment (PLAZA 5.0)

Genes assigned to this bin (1):
- CALSI_Maker00014386

Identifier: 23.5.1.1.6.2
Parent bin: Protein translocation > nucleus > nucleocytoplasmic transport > nuclear pore complex (NPC) > central subcomplex
